Glycolysis in Nonomuraea longispora

Class: Carbohydrate degradation. Proteins placed by automatic annotation (unreviewed entries).

Sub-pathway: D-glyceraldehyde 3-phosphate and glycerone phosphate from D-glucose
Step 2 of 4: glucose-6-phosphate isomerase (EC 5.3.1.9). Genes: pgi (E1267_35785, A0A4R4N060)
  alpha-D-glucose 6-phosphate = beta-D-fructose 6-phosphate [RHEA:11816]
Step 3 of 4: diphosphate--fructose-6-phosphate 1-phosphotransferase (EC 2.7.1.90). Genes: pfp (E1267_27190, A0A4R4N376)
  beta-D-fructose 6-phosphate + diphosphate = beta-D-fructose 1,6-bisphosphate + phosphate + H(+) [RHEA:13613]
Step 4 of 4: fructose-bisphosphate aldolase (EC 4.1.2.13). Genes: fbaA (E1267_36055, A0A4R4MUR1)
  beta-D-fructose 1,6-bisphosphate = D-glyceraldehyde 3-phosphate + dihydroxyacetone phosphate [RHEA:14729]

Sub-pathway: D-glyceraldehyde 3-phosphate from glycerone phosphate
Step 1 of 1: triose-phosphate isomerase (EC 5.3.1.1). Genes: tpiA (E1267_16080, A0A4R4NCA4)
  D-glyceraldehyde 3-phosphate = dihydroxyacetone phosphate [RHEA:18585]

Sub-pathway: pyruvate from D-glyceraldehyde 3-phosphate
Step 2 of 5: phosphoglycerate kinase (EC 2.7.2.3). Genes: pgk (E1267_16085, A0A4V2XKH5)
  (2R)-3-phosphoglycerate + ATP = (2R)-3-phospho-glyceroyl phosphate + ADP [RHEA:14801]
Step 3 of 5: phosphoglycerate mutase (2,3-diphosphoglycerate-dependent) (EC 5.4.2.11); phosphoglycerate mutase (2,3-diphosphoglycerate-independent) (EC 5.4.2.12). Genes: gpmA (E1267_29445, A0A4R4N1F3)
  (2R)-2-phosphoglycerate = (2R)-3-phosphoglycerate [RHEA:15901]
Step 4 of 5: phosphopyruvate hydratase (EC 4.2.1.11). Genes: eno (E1267_01385, A0A4R4NUU8)
  (2R)-2-phosphoglycerate = phosphoenolpyruvate + H2O [RHEA:10164]
Step 5 of 5: pyruvate kinase (EC 2.7.1.40). Genes: pyk (E1267_16405, A0A4R4NFZ3)
  pyruvate + ATP = phosphoenolpyruvate + ADP + H(+) [RHEA:18157]
